Riboflavin biosynthesis in Kangiella spongicola

Class: Cofactor biosynthesis. Proteins placed by automatic annotation (unreviewed entries).

Sub-pathway: 2-hydroxy-3-oxobutyl phosphate from D-ribulose 5-phosphate
Step 1 of 1: 3,4-dihydroxy-2-butanone-4-phosphate synthase (EC 4.1.99.12). Genes: ribB (DL796_08585, A0A318D3E3)
  D-ribulose 5-phosphate = (2S)-2-hydroxy-3-oxobutyl phosphate + formate + H(+) [RHEA:18457]

Sub-pathway: 5-amino-6-(D-ribitylamino)uracil from GTP
Step 1 of 4: GTP cyclohydrolase II (EC 3.5.4.25). Genes: ribA (DL796_05460, A0A318DBH8)
  GTP + 4 H2O = 2,5-diamino-6-hydroxy-4-(5-phosphoribosylamino)-pyrimidine + formate + 2 phosphate + 3 H(+) [RHEA:23704]
Step 2 of 4: diaminohydroxyphosphoribosylaminopyrimidine deaminase (EC 3.5.4.26); 5-amino-6-(5-phosphoribosylamino)uracil reductase (EC 1.1.1.193). Genes: ribD (DL796_08595, A0A318D3U2)
  2,5-diamino-6-hydroxy-4-(5-phosphoribosylamino)-pyrimidine + H2O + H(+) = 5-amino-6-(5-phospho-D-ribosylamino)uracil + NH4(+) [RHEA:21868]
  5-amino-6-(5-phospho-D-ribitylamino)uracil + NADP(+) = 5-amino-6-(5-phospho-D-ribosylamino)uracil + NADPH + H(+) [RHEA:17845]

Sub-pathway: riboflavin from 2-hydroxy-3-oxobutyl phosphate and 5-amino-6-(D-ribitylamino)uracil
Step 1 of 2: 6,7-dimethyl-8-ribityllumazine synthase (EC 2.5.1.78). Genes: ribH (DL796_08580, A0A318D2T9)
  (2S)-2-hydroxy-3-oxobutyl phosphate + 5-amino-6-(D-ribitylamino)uracil = 6,7-dimethyl-8-(1-D-ribityl)lumazine + phosphate + 2 H2O + H(+) [RHEA:26152]
